A KEGG organism pathway
Organism: Oryctolagus cuniculus (rabbit) (Eukaryotes > Animals > Mammals > Lagomorpha)
Derived from the reference map by orthology, which does not show that the pathway is active here.

Interactions and regulation (reference wiring, genes placed by orthology):
* Key: -> activation, -| inhibition, => induced expression, =| repressed expression, --- binding, -+- dissociation, ..> indirect effect, -/- lost interaction, ... state change.
* CSNK1E phosphorylates PER2
* PER2 -> the complex of CSNK1E + PER2
* the complex of CSNK1E + PER2 ... the complex of CSNK1E + PER2
* the complex of CSNK1E + PER2 ... the complex of CSNK1E + PER2
* the complex of CSNK1E + PER2 -| the complex of BMAL1 + CLOCK
* the complex of BMAL1 + CLOCK => PER2; HLF
* HLF => CLOCK; BMAL1
* ATXN2L/ATXN2 -> PER2 (indirect effect)

Genes:
* CLOCK (100349684): circadian locomoter output cycles protein kaput isoform X4 [K02223; EC 2.3.1.48]
* BMAL1 (100350800): aryl hydrocarbon receptor nuclear translocator-like protein 1 isoform X1 [K02296]
* PER2 (100349720): period circadian protein homolog 2 [K02633]
* GSK3B (100348842): glycogen synthase kinase 3 beta [K03083; EC 2.7.11.26]
* CSNK1E (100341681): casein kinase I [K08960; EC 2.7.11.1]
* HLF (100344002): hepatic leukemia factor isoform X1 [K09057]
* ATXN2L (100344724): ataxin-2 [K23625]
* ATXN2 (100353562): ataxin-2 [K23625]

This pathway is Circadian rhythm - fly - Oryctolagus cuniculus (rabbit).
KEGG pathway ocu04711
Class: Organismal Systems > Environmental adaptation

Circadian rhythm is an internal biological clock, which enables to sustain an approximately 24-hour rhythm in the absence of environmental cues. In the fruit fly Drosophila melanogaster, seven genes that contribute to the central clock function are known: period (per), timeless (tim), Clock (Clk), cycle (cyc), vrille (vri), double-time (dbt), and shaggy (sgg). The core of the circadian clock consists of molecular feedback loops where per and tim gene products (PER and TIM proteins) eventually turn off their own transcription. The CLK/CYC heterodimer activates transcription of per and tim genes, while the PER and TIM repressor proteins accumulate in the cytoplasm. After nuclear entry of PER and TIM, transcription is inhibited by direct binding of the PER/TIM heterodimer to the CLK/CYC heterodimer. This shutoff lasts until the PER and TIM proteins are degraded allowing a new round of transcription to occur.
